Organism: Anthoceros agrestis
Source: MapMan bin assignment (PLAZA 5.0)

Genes assigned to this bin (1):
- AagrBONN_evm.TU.Sc2ySwM_117.4072

MapMan bin: Chromatin organisation > histone chaperone activities > histone chaperone (NAP)
Identifier: 12.2.6
Parent bin: Chromatin organisation > histone chaperone activities
